Organism: Ahniella affigens. Proteins placed by automatic annotation (unreviewed entries).

Sub-pathway: L-threonine from L-aspartate
Step 1 of 5: aspartate kinase (EC 2.7.2.4); homoserine dehydrogenase (EC 1.1.1.3). Genes: C7S18_05110 (A0A2P1PP46)
  L-aspartate + ATP = 4-phospho-L-aspartate + ADP [RHEA:23776]
  L-homoserine + NAD(+) = L-aspartate 4-semialdehyde + NADH + H(+) [RHEA:15757]
  L-homoserine + NADP(+) = L-aspartate 4-semialdehyde + NADPH + H(+) [RHEA:15761]
Step 2 of 5: aspartate-semialdehyde dehydrogenase (EC 1.2.1.11). Genes: asd (C7S18_14900, A0A2P1PU70)
  L-aspartate 4-semialdehyde + phosphate + NADP(+) = 4-phospho-L-aspartate + NADPH + H(+) [RHEA:24284]
Step 4 of 5: homoserine kinase (EC 2.7.1.39). Genes: thrB (C7S18_05105, A0A2P1PP57)
  L-homoserine + ATP = O-phospho-L-homoserine + ADP + H(+) [RHEA:13985]
Step 5 of 5: threonine synthase (EC 4.2.3.1). Genes: C7S18_05100 (A0A2P1PP63)
  O-phospho-L-homoserine + H2O = L-threonine + phosphate [RHEA:10840]

Not placed at a step:
Other members. Genes: lysA (C7S18_07680, A0A2P1PQG9)

Pathway: L-threonine biosynthesis (amino-acid biosynthesis) in Ahniella affigens.
